Endocytosis - Anopheles funestus (African malaria mosquito)
KEGG pathway afun04144
Organism: Anopheles funestus (African malaria mosquito) (Eukaryotes > Animals > Insects > Diptera)
Derived from the reference map by orthology, which does not show that the pathway is active here.
Class: Cellular Processes > Transport and catabolism

Interactions and regulation (reference wiring, genes placed by orthology):
  Key: -> activation, -| inhibition, => induced expression, =| repressed expression, --- binding, -+- dissociation, ..> indirect effect, -/- lost interaction, ... state change.
  babo phosphorylates Smox
  the complex of EndoA/EndoB + Cbl --- Egfr/125760551 [FGFR3]
  the complex of lqf + Eps-15 --- Egfr/125760551 [FGFR3]
  Cbl group (Cbl, Nedd4, Traf6, elgi, Smurf, 125762524 [NEDD4], 125762659 [WWP1]) ubiquitinates Egfr/125760551 [FGFR3]
  Vps45 --- Rbsn-5
  Rbsn-5 --- Past1
  Past1 --- Rip11
  Rip11 --- Rab11
  Vps60 --- Vps4
  Vps4 --- Vta1
  125768288 [CHMP7] --- shrb
  shrb --- ALiX
  Chmp1 --- the complex of Vps4 + Vta1; Vps2
  Hrs --- Stam
  Mvb12 --- ALiX

Genes:
  Arf51F (125768928): ADP-ribosylation factor 6 [K07941]
  PIP5K59B (125763906): uncharacterized protein LOC125763906 isoform X1 [K00889; EC 2.7.1.68]
  Pld (125767525): phospholipase D2 [K01115; EC 3.1.4.4]
  shi (125762380): dynamin isoform X1 [K01528; EC 3.6.5.5]
  Chc (125762378): clathrin heavy chain [K04646]
  AP-2alpha (125763391): AP-2 complex subunit alpha [K11824]
  AP-2mu (125767581): AP-2 complex subunit mu [K11826]
  AP-2sigma (125761021): AP-2 complex subunit sigma [K11827]
  babo (125762887): TGF-beta receptor type-1 isoform X1 [K04674; EC 2.7.11.30]
  Sara (125764916): zinc finger FYVE domain-containing protein 9 [K04679]
  Smox (125764393): mothers against decapentaplegic homolog 2 [K23605]
  Egfr (125766577): epidermal growth factor receptor isoform X1 [K04361; EC 2.7.10.1]
  125760551: fibroblast growth factor receptor homolog 1-like isoform X1 [K05094; EC 2.7.10.1]
  Cbl (125769736): E3 ubiquitin-protein ligase CBL-B isoform X1 [K04707; EC 2.3.2.27]
  EndoA (125770451): endophilin-A isoform X1 [K11247]
  EndoB (125768300): endophilin-B1 isoform X1 [K11248]
  Amph (125768841): myc box-dependent-interacting protein 1 isoform X1 [K12562]
  lqf (125768119): epsin-1 isoform X1 [K12471]
  Eps-15 (125763903): epidermal growth factor receptor substrate 15-like 1 isoform X1 [K12472]
  125764207: protein spartin isoform X1 [K19366]
  125762524: E3 ubiquitin-protein ligase Nedd-4-like isoform X1 [K10591; EC 2.3.2.26]
  Nedd4 (125763287): E3 ubiquitin-protein ligase Nedd-4 isoform X1 [K10591; EC 2.3.2.26]
  Traf6 (125765449): TNF receptor-associated factor 6 [K03175; EC 2.3.2.27]
  elgi (125760923): E3 ubiquitin-protein ligase NRDP1 [K11981; EC 2.3.2.27]
  Smurf (125769769): E3 ubiquitin-protein ligase SMURF2 [K04678; EC 2.3.2.26]
  125762659: E3 ubiquitin-protein ligase Su(dx)-like isoform X1 [K05633; EC 2.3.2.26]
  125764414: low density lipoprotein receptor adapter protein 1-B-like [K12474]
  Dab (125771667): protein disabled isoform X1 [K12475]
  Gprk1 (125768362): G protein-coupled receptor kinase 1 isoform X1 [K00910; EC 2.7.11.15]
  Gprk2 (125760555): G protein-coupled receptor kinase 2 [K08291; EC 2.7.11.16]
  krz (125768773): beta-arrestin-1 isoform X1 [K04439]
  WASp (125762706): neural Wiskott-Aldrich syndrome protein isoform X1 [K23612]
  Arp2 (125771387): actin-related protein 2 isoform X1 [K17260]
  Arp3 (125768872): actin-related protein 3 [K18584]
  Arpc1 (125761764): actin-related protein 2/3 complex subunit 1A-B [K05757]
  Arpc2 (125763967): probable actin-related protein 2/3 complex subunit 2 [K05758]
  Arpc3A (125761020): actin-related protein 2/3 complex subunit 3 isoform X1 [K05756]
  Arpc4 (125760444): actin-related protein 2/3 complex subunit 4 [K05755]
  Arpc5 (125761771): actin-related protein 2/3 complex subunit 5-C [K05754]
  125760672: heat shock protein 70 A1-like [K03283]
  125760673: heat shock protein 70 A1-like [K03283]
  125760674: heat shock protein 70 A1 [K03283]
  125760675: heat shock protein 70 A1-like [K03283]
  125760676: heat shock protein 70 A1-like [K03283]
  125760677: heat shock protein 70 A1-like [K03283]
  125760683: heat shock protein 70 A1 [K03283]
  125760684: heat shock protein 70 A1-like [K03283]
  125764994: heat shock 70 kDa protein cognate 4 [K03283]
  125770950: heat shock 70 kDa protein cognate 4-like [K03283]
  SWIP (125760937): WASH complex subunit 4 [K18465]
  Strump (125768580): WASH complex subunit 5 [K18464]
  wash (125772396): WASH complex subunit 1 [K18461]
  CCDC53 (125770573): WASH complex subunit 3 [K18463]
  cpa (125770702): F-actin-capping protein subunit alpha [K10364]
  cpb (125763558): F-actin-capping protein subunit beta [K10365]
  Vps29 (125765347): vacuolar protein sorting-associated protein 29 [K18467]
  Vps26 (125770654): vacuolar protein sorting-associated protein 26B-like [K18466]
  Vps35 (125770841): vacuolar protein sorting-associated protein 35 isoform X1 [K18468]
  Snx3 (125760660): sorting nexin-12 [K17918]
  Usp8 (125764144): ubiquitin carboxyl-terminal hydrolase 8 isoform X1 [K11839; EC 3.4.19.12]
  125760790: STAM-binding protein-like A [K11866; EC 3.4.19.12]
  Rab7 (125774881): ras-related protein Rab-7a [K07897; EC 3.6.5.2]
  Hrs (125762119): hepatocyte growth factor-regulated tyrosine kinase substrate isoform X1 [K12182]
  Stam (125761122): signal transducing adapter molecule 2 [K04705]
  TSG101 (125769284): tumor susceptibility gene 101 protein [K12183]
  Mvb12 (125770088): multivesicular body subunit 12B [K12186]
  Vps28 (125769197): vacuolar protein sorting-associated protein 28 homolog [K12184]
  Vps37B (125761614): vacuolar protein sorting-associated protein 37B [K12185]
  Vsp37A (125765111): vacuolar protein sorting-associated protein 37A [K12185]
  lsn (125760983): vacuolar-sorting protein SNF8 [K12188]
  Vps36 (125770475): vacuolar protein-sorting-associated protein 36 [K12190]
  Vps25 (125767450): vacuolar protein-sorting-associated protein 25 [K12189]
  Vps20 (125767913): charged multivesicular body protein 6-A [K12195]
  shrb (125768912): charged multivesicular body protein 4b [K12194]
  Vps24 (125762278): charged multivesicular body protein 3 [K12193]
  Vps2 (125763163): charged multivesicular body protein 2a [K12191]
  125768288: charged multivesicular body protein 7 [K15053]
  Vps4 (125769871): vacuolar protein sorting-associated protein 4 [K12196]
  Vta1 (125771488): vacuolar protein sorting-associated protein VTA1 homolog [K12199]
  Chmp1 (125771718): charged multivesicular body protein 1b-2 [K12197]
  Vps60 (125768913): charged multivesicular body protein 5 [K12198]
  Ist1 (125771480): IST1 homolog [K19476]
  ALiX (125772271): programmed cell death 6-interacting protein [K12200]
  Lerp (125767220): cation-independent mannose-6-phosphate receptor [K06564]
  Snx1 (125764591): sorting nexin-2 isoform X1 [K17917]
  Snx6 (125763703): sorting nexin-6 isoform X1 [K17920]
  Src64B (125771688): tyrosine-protein kinase Src64B [K05704; EC 2.7.10.2]
  Rho1 (125771909): ras-like GTP-binding protein Rho1 isoform X1 [K04513]
  Rab5 (125763586): ras-related protein Rab-5B [K07888, K07889]
  Rbpn-5 (125774125): rab GTPase-binding effector protein 1 isoform X1 [K12480]
  Rbsn-5 (125767948): rabenosyn-5 [K12481]
  125760638: protein RUFY3 isoform X1 [K12482]
  Past1 (125764136): EH domain-containing protein 3 isoform X1 [K12483]
  Vps45 (125761400): vacuolar protein sorting-associated protein 45 [K12479]
  125763074: ras-related protein Rab-10-like [K07903]
  Rab8 (125764826): ras-related protein Rab-8A [K07901]
  125762396: ras-related protein Rab-35-like [K07876]
  Rab11 (125764125): ras-related protein Rab-11A [K07904]
  Rip11 (125763170): rab11 family-interacting protein 5 [K12484]
  Khc (125767944): kinesin heavy chain isoform X1 [K10396; EC 5.6.1.3]
  nuf (125772358): rab11 family-interacting protein 4B isoform X1 [K12485]
  125761114: uncharacterized protein LOC125761114 isoform X1 [K04237]
  par-6 (125769660): partitioning defective 6 homolog beta [K06093]
  aPKC (125770035): atypical protein kinase C isoform X1 [K06069; EC 2.7.11.13]
  Cdc42 (125765507): cdc42 homolog [K04393]
  125768378: stromal membrane-associated protein 1 [K12486]
  Git (125768838): ARF GTPase-activating protein Git [K12487]
  Asap (125771132): arfGAP with SH3 domain, ANK repeat and PH domain-containing protein [K12488]
  CenB1A (125768559): arf-GAP with coiled-coil, ANK repeat and PH domain-containing protein 2 [K12489]
  CenG1A (125763909): centaurin-gamma-1A isoform X1 [K12491]
  ArfGAP1 (125771972): ADP-ribosylation factor GTPase-activating protein 1 isoform X1 [K12492]
  ArfGAP3 (125769945): ADP-ribosylation factor GTPase-activating protein 2 isoform X1 [K12493]
  Efa6 (125760549): PH and SEC7 domain-containing protein isoform X1 [K12494]
  125771769: IQ motif and SEC7 domain-containing protein 2-like isoform X1 [K12495]
  step (125766319): uncharacterized protein LOC125766319 isoform X1 [K18441]
  Sec71 (125761749): brefeldin A-inhibited guanine nucleotide-exchange protein 2 isoform X1 [K18442]
  garz (125764902): Golgi-specific brefeldin A-resistance guanine nucleotide exchange factor 1 [K18443]
  Arf102F (125764360): ADP-ribosylation factor 2 [K07939]
